# Vesicle trafficking > endocytic trafficking > ESCRT-mediated sorting > VPS4-VTA1 ESCRT-disassembly complex > regulatory component VTA1

Organism: Hordeum vulgare
Source: MapMan bin assignment (PLAZA 5.0)

Genes assigned to this bin (1):
- Horvu_MOREX_7H01G271200

Identifier: 22.4.1.4.2
Parent bin: Vesicle trafficking > endocytic trafficking > ESCRT-mediated sorting > VPS4-VTA1 ESCRT-disassembly complex
